EMBL GEMs Bacillus alkalitelluris DSM 16976: Folate Metabolism
Organism: Bacillus alkalitelluris DSM 16976
11 reactions and 10 genes.
The model file names no subsystems; reactions are grouped by the subsystem or pathway that their identifiers have in BiGG, VMH, KEGG or MetaCyc, so a group may be only a fragment of its pathway.

1. Alkaline phosphatase  Dihydroneopterin, EC 3.1.3.1
   2-Amino-4-hydroxy-6-(erythro-1,2,3-trihydroxypropyl)dihydropteridine triphosphate + 3 H2O => Dihydroneopterin + 2 H+ + 3 Phosphate  (cytosol)
   Genes: WP_078543597.1

2. Dihydrofolate reductase
   7,8-Dihydrofolate + Nicotinamide adenine dinucleotide phosphate <=> Nicotinamide adenine dinucleotide phosphate - reduced + Folate  (cytosol)
   Genes: WP_078546272.1

3. Glycolaldehyde dehydrogenase, EC 1.2.1.21
   Glycolaldehyde + H2O + Nicotinamide adenine dinucleotide => Glycolate + 2 H+ + Nicotinamide adenine dinucleotide - reduced  (cytosol)
   Genes: WP_078547694.1 or WP_078549886.1

4. 2-amino-4-hydroxy-6-hydroxymethyldihydropteridine diphosphokinase
   ATP + 2 Amino 4 hydroxy 6 hydroxymethyl 7 8 dihydropteridine => AMP + H+ + 2 Amino 4 hydroxy 6 hydroxymethyl 7 8 dihydropteridine diphosphate  (cytosol)
   Genes: WP_078550304.1

5. Dihydropteroate synthase, EC 2.5.1.15
   4-Aminobenzoate + 2 Amino 4 hydroxy 6 hydroxymethyl 7 8 dihydropteridine diphosphate => Dihydropteroate + Diphosphate  (cytosol)
   Genes: WP_078550306.1

6. Methylenetetrahydrofolate dehydrogenase (NADP), EC 1.5.1.5
   5,10-Methylenetetrahydrofolate + Nicotinamide adenine dinucleotide phosphate <=> 5,10-Methenyltetrahydrofolate + Nicotinamide adenine dinucleotide phosphate - reduced  (cytosol)
   Genes: WP_078547809.1

7. Methenyltetrahydrofolate cyclohydrolase, EC 3.5.4.9
   H2O + 5,10-Methenyltetrahydrofolate <=> 10-Formyltetrahydrofolate + H+  (cytosol)
   Genes: WP_078546251.1 or WP_078547809.1

8. Formyltetrahydrofolate deformylase, EC 3.5.1.10
   10-Formyltetrahydrofolate + H2O => Formate + H+ + 5,6,7,8-Tetrahydrofolate  (cytosol)
   Genes: WP_078543333.1

9. Formate-tetrahydrofolate ligase, EC 6.3.4.3
   ATP + Formate + 5,6,7,8-Tetrahydrofolate => 10-Formyltetrahydrofolate + ADP + Phosphate  (cytosol)
   Genes: WP_078546251.1 or WP_078547809.1

10. Methylenetetrahydrofolate dehydrogenase  NAD, EC 1.5.1.15
   5,10-Methylenetetrahydrofolate + Nicotinamide adenine dinucleotide => 5,10-Methenyltetrahydrofolate + Nicotinamide adenine dinucleotide - reduced  (cytosol)
   Genes: WP_078547809.1

11. 5 10 methylenetetrahydrofolatereductase  NADPH, EC 1.5.1.20
   2 H+ + 5,10-Methylenetetrahydrofolate + Nicotinamide adenine dinucleotide phosphate - reduced => 5-Methyltetrahydrofolate + Nicotinamide adenine dinucleotide phosphate  (cytosol)
   Genes: WP_078548180.1

Genes: WP_078543597.1, WP_078546272.1, WP_078550306.1, WP_078543333.1, WP_078546251.1, WP_078547809.1, WP_078547694.1, WP_078549886.1, WP_078550304.1, WP_078548180.1